One subsystem of AGORA2 Citrobacter freundii ERR2221339, a genome-scale metabolic model of Citrobacter freundii ERR2221339, version 2.01: 10 reactions and 13 genes.

1. Alanine Racemase, EC 5.1.1.1
   L-alanine <=> D-alanine  (cytosol)
   Genes: ERR2221339.contigs.RAST.CDS.4892 or ERR2221339.contigs.RAST.CDS.457 or ERR2221339.contigs.RAST.CDS.4612

2. D-alanine--D-alanine ligase (EC 6.3.2.4)
   2 D-alanine + ATP => ADP + D-Alanyl-D-alanine + H+ + phosphate  (cytosol)

3. D-Amino acid dehydrogenase, EC 1.4.99.1
   D-alanine + FAD + H2O => FADH2 + Ammonium + Pyruvate  (cytosol)
   Genes: ERR2221339.contigs.RAST.CDS.4613

4. Argininosuccinate Lyase, EC 4.3.2.1
   N(omega)-(L-Arginino)succinate <=> L-arginine + Fumarate  (cytosol)
   Genes: ERR2221339.contigs.RAST.CDS.382

5. Argininosuccinate Synthase, EC 6.3.4.5
   L-aspartate + ATP + L-citrulline => AMP + N(omega)-(L-Arginino)succinate + H+ + Diphosphate  (cytosol)
   Genes: ERR2221339.contigs.RAST.CDS.2281

6. Asparagine Synthase (Glutamine-Hydrolysing), EC 6.3.5.4
   L-aspartate + ATP + L-glutamine + H2O => AMP + L-asparagine + L-glutamate + H+ + Diphosphate  (cytosol)
   Genes: ERR2221339.contigs.RAST.CDS.983

7. L-Asparagine Amidohydrolase / Cyanoamino Acid Metabolism / Nitrogen Metabolism Ec:3.5.1.1 Ec:3.5.1.38
   L-asparagine + H2O => L-aspartate + Ammonium  (cytosol)
   Genes: ERR2221339.contigs.RAST.CDS.2631

8. asparagine synthetase, EC 6.3.1.1
   L-aspartate + ATP + Ammonium => AMP + L-asparagine + H+ + Diphosphate  (cytosol)
   Genes: ERR2221339.contigs.RAST.CDS.2019

9. L-aspartase, EC 4.3.1.1
   L-aspartate => Fumarate + Ammonium  (cytosol)
   Genes: ERR2221339.contigs.RAST.CDS.685

10. Aspartate Transaminase, EC 2.6.1.1
   2-Oxoglutarate + L-aspartate <=> L-glutamate + Oxaloacetate  (cytosol)
   Genes: ERR2221339.contigs.RAST.CDS.2730 or ERR2221339.contigs.RAST.CDS.530 or ERR2221339.contigs.RAST.CDS.3623

Subsystem: Alanine and aspartate metabolism